# Protein homeostasis > ubiquitin-proteasome system > 26S proteasome > 20S core particle > alpha-type components > component alpha type-1

Organism: Punica granatum
Source: MapMan bin assignment (PLAZA 5.0)

Genes assigned to this bin (1):
- PGR119G2314

Identifier: 19.2.5.1.1.1
Parent bin: Protein homeostasis > ubiquitin-proteasome system > 26S proteasome > 20S core particle > alpha-type components
